Arginine biosynthesis in Dyadobacter fermentans DSM 18053

Genome GCF_000023125.1 (Bacteroidota); 11 of 12 orthologous groups present.

- ArgA, N-acetylglutamate synthase (COG1246; EC 2.3.1.1): DFER_RS05920 (WP_015810703.1, 267 aa), DFER_RS12695 (WP_015812038.1, 314 aa), DFER_RS12735 (WP_015812046.1, 147 aa)
  L-glutamate + acetyl-CoA = N-acetyl-L-glutamate + CoA + H(+)
- ArgB, N-acetylglutamate kinase (COG0548; EC 2.7.2.8): DFER_RS20770 (WP_015813620.1, 261 aa)
  N-acetyl-L-glutamate + ATP = N-acetyl-L-glutamyl 5-phosphate + ADP
- ArgC, N-acetyl-gamma-glutamylphosphate reductase (COG0002; EC 1.2.1.38): DFER_RS22035 (WP_041736584.1, 327 aa)
  N-acetyl-L-glutamate 5-semialdehyde + phosphate + NADP(+) = N-acetyl-L-glutamyl 5-phosphate + NADPH + H(+)
- ArgD, Acetylornithine aminotransferase (COG0160; EC 2.6.1.11): DFER_RS15295 (WP_015812555.1, 452 aa)
  N(2)-acetyl-L-ornithine + 2-oxoglutarate = N-acetyl-L-glutamate 5-semialdehyde + L-glutamate
- ArgD, Acetylornithine aminotransferase (COG4992; EC 2.6.1.11;EC 2.6.1.17): DFER_RS02135 (WP_012780050.1, 403 aa), DFER_RS16930 (WP_015812875.1, 420 aa), DFER_RS22020 (WP_015813864.1, 378 aa)
  N(2)-acetyl-L-ornithine + 2-oxoglutarate = N-acetyl-L-glutamate 5-semialdehyde + L-glutamate; N-succinyl-(2S,6S)-2,6-diaminopimelate + 2-oxoglutarate = (S)-2-succinylamino-6-oxoheptanedioate + L-glutamate
- ArgE, Acetylornithine deacetylase (COG0624; EC 3.5.1.16): DFER_RS18565 (WP_262485285.1, 461 aa), DFER_RS22080 (WP_015813875.1, 361 aa)
  N(2)-acetyl-L-ornithine + H2O = L-ornithine + acetate
- CarA, Carbamoylphosphate synthase small subunit (COG0505; EC 6.3.5.5): DFER_RS21780 (WP_015813817.1, 368 aa)
  hydrogencarbonate + L-glutamine + 2 ATP + H2O = carbamoyl phosphate + L-glutamate + 2 ADP + phosphate + 2 H(+)
- CarB, Carbamoylphosphate synthase large subunit (COG0458; EC 6.3.5.5): DFER_RS12220 (WP_015811944.1, 947 aa)
  hydrogencarbonate + L-glutamine + 2 ATP + H2O = carbamoyl phosphate + L-glutamate + 2 ADP + phosphate + 2 H(+)
- ArgF, Ornithine carbamoyltransferase (COG0078; EC 2.1.3.3): DFER_RS22015 (WP_015813863.1, 315 aa)
  carbamoyl phosphate + L-ornithine = L-citrulline + phosphate + H(+)
- ArgG, Argininosuccinate synthase (COG0137; EC 6.3.4.5): DFER_RS22045 (WP_015813868.1, 400 aa)
  L-citrulline + L-aspartate + ATP = 2-(N(omega)-L-arginino)succinate + AMP + diphosphate + H(+)
- ArgH, Argininosuccinate lyase (COG0165; EC 4.3.2.1): DFER_RS20790 (WP_015813624.1, 444 aa)
  2-(N(omega)-L-arginino)succinate = fumarate + L-arginine
Not found in this genome: ArgJ (COG1364)
